Organism: Keratinibaculum paraultunense. Proteins placed by automatic annotation (unreviewed entries).

Member: D-alanine--D-alanine ligase (EC 6.3.2.4). Genes: ddl (EDD65_11123, A0A4R3KRT6)
  2 D-alanine + ATP = D-alanyl-D-alanine + ADP + phosphate + H(+) [RHEA:11224]
Member: UDP-N-acetylmuramate dehydrogenase (EC 1.3.1.98). Genes: murB (EDD65_10818, A0A4R3KTA3)
  UDP-N-acetyl-alpha-D-muramate + NADP(+) = UDP-N-acetyl-3-O-(1-carboxyvinyl)-alpha-D-glucosamine + NADPH + H(+) [RHEA:12248]
Member: glutamate racemase (EC 5.1.1.3). Genes: murI (EDD65_107155, A0A4R3KUK2)
  L-glutamate = D-glutamate [RHEA:12813]
Member: UDP-N-acetylmuramoyl-L-alanine--D-glutamate ligase (EC 6.3.2.9). Genes: murD (EDD65_102191, A0A4R3KZL9)
  UDP-N-acetyl-alpha-D-muramoyl-L-alanine + D-glutamate + ATP = UDP-N-acetyl-alpha-D-muramoyl-L-alanyl-D-glutamate + ADP + phosphate + H(+) [RHEA:16429]
Member: UDP-N-acetylglucosamine 1-carboxyvinyltransferase (EC 2.5.1.7). Genes: murA (EDD65_10892, A0A4R3KU44), murA (EDD65_102194, A0A4R3KZY7)
  phosphoenolpyruvate + UDP-N-acetyl-alpha-D-glucosamine = UDP-N-acetyl-3-O-(1-carboxyvinyl)-alpha-D-glucosamine + phosphate [RHEA:18681]
Member: UDP-N-acetylmuramate--L-alanine ligase (EC 6.3.2.8). Genes: murC (EDD65_10946, A0A4R3KSA6)
  UDP-N-acetyl-alpha-D-muramate + L-alanine + ATP = UDP-N-acetyl-alpha-D-muramoyl-L-alanine + ADP + phosphate + H(+) [RHEA:23372]
Member: UDP-N-acetylmuramoyl-L-alanyl-D-glutamate--2,6-diaminopimelate ligase (EC 6.3.2.13). Genes: murE (EDD65_102189, A0A4R3L107)
  UDP-N-acetyl-alpha-D-muramoyl-L-alanyl-D-glutamate + meso-2,6-diaminopimelate + ATP = UDP-N-acetyl-alpha-D-muramoyl-L-alanyl-gamma-D-glutamyl-meso-2,6-diaminopimelate + ADP + phosphate + H(+) [RHEA:23676]
Member: peptidoglycan glycosyltransferase (EC 2.4.99.28). Genes: rodA (EDD65_10367, A0A4R3KYS9)
  [GlcNAc-(1->4)-Mur2Ac(oyl-L-Ala-gamma-D-Glu-L-Lys-D-Ala-D-Ala)](n)-di-trans,octa-cis-undecaprenyl diphosphate + beta-D-GlcNAc-(1->4)-Mur2Ac(oyl-L-Ala-gamma-D-Glu-L-Lys-D-Ala-D-Ala)-di-trans,octa-cis-undecaprenyl diphosphate = [GlcNAc-(1->4)-Mur2Ac(oyl-L-Ala-gamma-D-Glu-L-Lys-D-Ala-D-Ala)](n+1)-di-trans,octa-cis-undecaprenyl diphosphate + di-trans,octa-cis-undecaprenyl diphosphate + H(+) [RHEA:23708]
Member: phospho-N-acetylmuramoyl-pentapeptide-transferase (EC 2.7.8.13). Genes: mraY (EDD65_102190, A0A4R3KYK0)
  UDP-N-acetyl-alpha-D-muramoyl-L-alanyl-gamma-D-glutamyl-meso-2,6-diaminopimeloyl-D-alanyl-D-alanine + di-trans,octa-cis-undecaprenyl phosphate = di-trans,octa-cis-undecaprenyl diphospho-N-acetyl-alpha-D-muramoyl-L-alanyl-D-glutamyl-meso-2,6-diaminopimeloyl-D-alanyl-D-alanine + UMP [RHEA:28386]
Member: undecaprenyldiphospho-muramoylpentapeptide beta-N-acetylglucosaminyltransferase (EC 2.4.1.227). Genes: murG (EDD65_102193, A0A4R3L234)
  di-trans,octa-cis-undecaprenyl diphospho-N-acetyl-alpha-D-muramoyl-L-alanyl-D-glutamyl-meso-2,6-diaminopimeloyl-D-alanyl-D-alanine + UDP-N-acetyl-alpha-D-glucosamine = di-trans,octa-cis-undecaprenyl diphospho-[N-acetyl-alpha-D-glucosaminyl-(1->4)]-N-acetyl-alpha-D-muramoyl-L-alanyl-D-glutamyl-meso-2,6-diaminopimeloyl-D-alanyl-D-alanine + UDP + H(+) [RHEA:31227]
Other members. Genes: EDD65_11421 (A0A4R3KQP2), EDD65_10747 (A0A4R3KVE8), EDD65_10286 (A0A4R3KYB9), EDD65_102303 (A0A4R3KYT5), murJ (EDD65_101214, A0A4R3L0Z5), EDD65_102309 (A0A4V2UUL4)

Pathway: peptidoglycan biosynthesis (cell wall biogenesis) in Keratinibaculum paraultunense.
